Toxoplasmosis - Eumetopias jubatus (Steller sea lion)
KEGG pathway eju05145
Organism: Eumetopias jubatus (Steller sea lion) (Eukaryotes > Animals > Mammals > Carnivora)
Derived from the reference map by orthology, which does not show that the pathway is active here.
Class: Human Diseases > Infectious disease: parasitic

Toxoplasma gondii is an obligate intracellular parasite that is prevalent worldwide. The tachyzoite form acquired by oral ingestion downmodulates proinflammatory signaling pathways via various mechanisms. During early infection, nuclear translocation of NFkB is temporally blocked and p38 MAPK phosphorylation is prevented, suppressing IL-12 production. Another pathway for IL-12 induction occurs through CCR5 dependent pathway, but parasitic induction of an eicosanoid LXA4 contributes to the downregulation of IL-12. Direct activation of STAT3 by the parasite enhance anti-inflammatory function of IL-10 and TGF beta. T. gondii can cause lifelong chronic infection by establishing an anti-apoptotic environment through induction of bcl-2 or IAPs and by redirecting LDL-mediated cholesterol transport to scavenge nutrients from the host.

Interactions and regulation (reference wiring, genes placed by orthology)
- IFNG binds IFNGR1/IFNGR2.
- IFNGR1/IFNGR2 binds JAK1/JAK2.
- JAK1/JAK2 activates STAT1 by phosphorylation.
- STAT1 activates CIITA.
- STAT1 induces expression of NOS2.
- CIITA induces expression of 114222080 [MHC2] group (114222080 [MHC2], 114222082 [MHC2], 114222085 [MHC2], 114222086 [MHC2], 114222121 [MHC2], 114222122 [MHC2], 114222182 [MHC2], 114222184 [MHC2], 114222220 [MHC2], 114222222 [MHC2], 114222228 [MHC2], 114222281 [MHC2]).
- LY96 binds TLR4.
- TLR4 activates MYD88.
- MYD88 activates IRAK1/IRAK4.
- IRAK1/IRAK4 activates TRAF6.
- TRAF6 activates the complex of TAB1/TAB2 + MAP3K7.
- SOCS1 inhibits JAK1/JAK2 by binding.
- LAMC1 group (LAMC1, LAMB1, LAMA1, LAMA2, LAMA5, LAMA3, LAMA4, LAMB2, LAMB3, LAMB4, LAMC2, LAMC3) binds ITGA6/ITGB1.
- HSPA1L group (HSPA1L, HSPA8, 114204297 [HSPA1_6_8], 114207061 [HSPA1_6_8], 114213501 [HSPA1_6_8]) binds TLR2.
- TLR2 activates MYD88.
- MAP3K7 activates MAP2K3/MAP2K6 and CHUK/IKBKB/IKBKG by phosphorylation.
- MAP3K7 indirectly activates MAPK9/MAPK8/MAPK10 and MAPK1/MAPK3 by phosphorylation.
- MAP2K3/MAP2K6 activates MAPK12 group (MAPK12, MAPK11, MAPK13, MAPK14) by phosphorylation.
- CHUK/IKBKB/IKBKG phosphorylates NFKBIA/NFKBIB.
- NFKBIA/NFKBIB dissociates from NFKB1/RELA.
- NFKB1/RELA induces expression of NOS2, IL12A/IL12B, TNF, BCL2/BCL2L1 and BIRC3/XIAP/BIRC7.
- BIRC3/XIAP/BIRC7 inhibits CASP9 and CASP3.
- CASP9 activates CASP3.
- TNF binds TNFRSF1A.
- TNFRSF1A indirectly activates CASP8.
- CASP8 activates CASP3.
- CD40LG binds CD40.
- CD40 indirectly induces expression of IL12A/IL12B.
- GNAI3 group (GNAI3, GNAI1, GNAI2, GNAO1) indirectly activates PIK3CG/PIK3R5/PIK3R6.
- PIK3CG/PIK3R5/PIK3R6 activates PDPK1 via Phosphatidylinositol-3,4,5-trisphosphate.
- PDPK1 activates AKT2 group (AKT2, AKT1, AKT3, 114203265 [AKT]) by phosphorylation.
- AKT2 group inhibits BAD by phosphorylation.
- CYCS/114224279 [CYC] activates CASP9.
- PPIF activates 114196370 [CCR5].
- 114196370 [CCR5] activates GNAI3 group.
- GNAI3 group indirectly induces expression of IL12A/IL12B.
- ALOX5 is linked to Lipoxin A4 (relation type not given).
- IL10 binds IL10RA/IL10RB.
- IL10RA/IL10RB binds JAK1/TYK2.
- JAK1/TYK2 activates STAT3 by phosphorylation.
- STAT3 indirectly represses expression of IL12A/IL12B.

Genes
- ALOX5 (114205241): arachidonate 5-lipoxygenase [K00461; EC 1.13.11.34]
- BAD (114220328): bcl2-associated agonist of cell death [K02158]
- BCL2 (114208840): apoptosis regulator Bcl-2 isoform X1 [K02161]
- CASP3 (114206181): caspase-3 isoform X1 [K02187; EC 3.4.22.56]
- NFKB1 (114199341): nuclear factor NF-kappa-B p105 subunit isoform X1 [K02580]
- NFKBIB (114198928): NF-kappa-B inhibitor beta [K02581]
- TNF (114222242): tumor necrosis factor [K03156]
- TNFRSF1A (114222480): tumor necrosis factor receptor superfamily member 1A [K03158]
- CD40 (114223210): tumor necrosis factor receptor superfamily member 5 isoform X1 [K03160]
- CD40LG (114201455): CD40 ligand [K03161]
- TRAF6 (114215395): TNF receptor-associated factor 6 [K03175; EC 2.3.2.27]
- 114204297: heat shock 70 kDa protein 1 [K03283]
- 114207061: heat shock cognate 71 kDa protein-like [K03283]
- 114213501: heat shock cognate 71 kDa protein-like [K03283]
- HSPA1L (114222238): heat shock 70 kDa protein 1-like [K03283]
- HSPA8 (114225993): heat shock cognate 71 kDa protein [K03283]
- 114196370: C-C chemokine receptor type 5 isoform X1 [K04180]
- MAPK1 (114202353): mitogen-activated protein kinase 1 [K04371; EC 2.7.11.24]
- MAPK3 (114214409): mitogen-activated protein kinase 3 [K04371; EC 2.7.11.24]
- CASP8 (114223527): caspase-8 [K04398; EC 3.4.22.61]
- CASP9 (114213333): caspase-9 isoform X1 [K04399; EC 3.4.22.62]
- TAB1 (114218356): TGF-beta-activated kinase 1 and MAP3K7-binding protein 1 isoform X1 [K04403]
- TAB2 (114209197): TGF-beta-activated kinase 1 and MAP3K7-binding protein 2 [K04404]
- MAP3K7 (114213021): mitogen-activated protein kinase kinase kinase 7 isoform X1 [K04427; EC 2.7.11.25]
- MAP2K3 (114198178): dual specificity mitogen-activated protein kinase kinase 3 isoform X1 [K04432; EC 2.7.12.2]
- MAP2K6 (114216197): dual specificity mitogen-activated protein kinase kinase 6 isoform X1 [K04433; EC 2.7.12.2]
- MAPK9 (114201201): mitogen-activated protein kinase 9 isoform X1 [K04440; EC 2.7.11.24]
- MAPK8 (114205461): mitogen-activated protein kinase 8 isoform X1 [K04440; EC 2.7.11.24]
- MAPK10 (114224898): mitogen-activated protein kinase 10 isoform X1 [K04440; EC 2.7.11.24]
- MAPK12 (114218424): mitogen-activated protein kinase 12 [K04441; EC 2.7.11.24]
- MAPK11 (114218476): mitogen-activated protein kinase 11 [K04441; EC 2.7.11.24]
- MAPK13 (114222054): mitogen-activated protein kinase 13 isoform X1 [K04441; EC 2.7.11.24]
- MAPK14 (114222247): mitogen-activated protein kinase 14 isoform X1 [K04441; EC 2.7.11.24]
- JAK2 (114219748): tyrosine-protein kinase JAK2 isoform X1 [K04447; EC 2.7.10.2]
- 114203265: RAC-beta serine/threonine-protein kinase [K04456; EC 2.7.11.1]
- AKT2 (114203268): RAC-beta serine/threonine-protein kinase [K04456; EC 2.7.11.1]
- AKT1 (114206518): RAC-alpha serine/threonine-protein kinase isoform X1 [K04456; EC 2.7.11.1]
- AKT3 (114215523): RAC-gamma serine/threonine-protein kinase isoform X1 [K04456; EC 2.7.11.1]
- CHUK (114205217): inhibitor of nuclear factor kappa-B kinase subunit alpha isoform X1 [K04467; EC 2.7.11.10]
- GNAO1 (114203550): guanine nucleotide-binding protein G(o) subunit alpha isoform X1 [K04534]
- BCL2L1 (114220677): bcl-2-like protein 1 isoform X1 [K04570]
- GNAI3 (114207900): guanine nucleotide-binding protein G(k) subunit alpha [K04630]
- GNAI1 (114222284): guanine nucleotide-binding protein G(i) subunit alpha-1 [K04630]
- GNAI2 (114225129): guanine nucleotide-binding protein G(i) subunit alpha-2 [K04630]
- IFNG (114214991): interferon gamma [K04687]
- STAT3 (114201341): signal transducer and activator of transcription 3 isoform X1 [K04692]
- SOCS1 (114219880): suppressor of cytokine signaling 1 [K04694]
- XIAP (114223713): E3 ubiquitin-protein ligase XIAP [K04725; EC 2.3.2.27]
- MYD88 (114212285): myeloid differentiation primary response protein MyD88 isoform X1 [K04729]
- IRAK1 (114201598): interleukin-1 receptor-associated kinase 1 [K04730; EC 2.7.11.1]
- IRAK4 (114224086): interleukin-1 receptor-associated kinase 4 isoform X1 [K04733; EC 2.7.11.1]
- NFKBIA (114217931): NF-kappa-B inhibitor alpha isoform X1 [K04734]
- RELA (114220346): transcription factor p65 [K04735]
- IFNGR1 (114222763): LOW QUALITY PROTEIN: interferon gamma receptor 1 [K05132]
- IFNGR2 (114218085): interferon gamma receptor 2 isoform X1 [K05133]
- IL10RA (114211365): interleukin-10 receptor subunit alpha isoform X1 [K05134]
- IL10RB (114218044): interleukin-10 receptor subunit beta isoform X1 [K05135]
- LY96 (114214153): lymphocyte antigen 96 isoform X1 [K05400]
- IL12A (114209150): interleukin-12 subunit alpha [K05406]
- IL12B (114211944): interleukin-12 subunit beta [K05425]
- IL10 (114221910): interleukin-10 [K05443]
- LAMC1 (114222807): laminin subunit gamma-1 [K05635]
- LAMB1 (114201698): laminin subunit beta-1 [K05636]
- LAMA1 (114224715): laminin subunit alpha-1 [K05637]
- LAMA2 (114225654): laminin subunit alpha-2 [K05637]
- ITGB1 (114222402): integrin beta-1 [K05719]
- LAMA5 (114199288): laminin subunit alpha-5 [K06240]
- LAMA3 (114205025): laminin subunit alpha-3 isoform X1 [K06240]
- LAMA4 (114209944): laminin subunit alpha-4 [K06241]
- LAMB2 (114225019): laminin subunit beta-2 isoform X1 [K06243]
- LAMB3 (114225917): laminin subunit beta-3 [K06244]
- LAMB4 (114201704): laminin subunit beta-4 [K06245]
- LAMC2 (114222885): laminin subunit gamma-2 [K06246]
- LAMC3 (114198881): laminin subunit gamma-3 [K06247]
- PDPK1 (114215744): 3-phosphoinositide-dependent protein kinase 1 [K06276; EC 2.7.11.1]
- ITGA6 (114225908): integrin alpha-6 isoform X1 [K06485]
- 114222080: LOW QUALITY PROTEIN: HLA class II histocompatibility antigen, DP beta 1 chain [K06752]
- 114222082: LOW QUALITY PROTEIN: HLA class II histocompatibility antigen, DP alpha 1 chain [K06752]
- 114222085: H-2 class II histocompatibility antigen, E-S beta chain-like [K06752]
- 114222086: DLA class II histocompatibility antigen, DR-1 beta chain-like [K06752]
- 114222121: HLA class II histocompatibility antigen, DM beta chain [K06752]
- 114222122: HLA class II histocompatibility antigen, DM alpha chain [K06752]
- 114222182: HLA class II histocompatibility antigen, DQ beta 1 chain-like isoform X1 [K06752]
- 114222184: HLA class II histocompatibility antigen, DQ alpha 2 chain [K06752]
- 114222220: HLA class II histocompatibility antigen, DR alpha chain [K06752]
- 114222222: HLA class II histocompatibility antigen, DR alpha chain [K06752]
- 114222228: HLA class II histocompatibility antigen, DO beta chain isoform X1 [K06752]
- 114222281: HLA class II histocompatibility antigen, DO alpha chain [K06752]
- IKBKB (114224851): inhibitor of nuclear factor kappa-B kinase subunit beta isoform X1 [K07209; EC 2.7.11.10]
- IKBKG (114203804): NF-kappa-B essential modulator [K07210]
- CIITA (114219873): MHC class II transactivator isoform X1 [K08060; EC 2.7.11.1]
- CYCS (114221249): cytochrome c [K08738]
- 114224279: cytochrome c [K08738]
- PPIF (114214213): peptidyl-prolyl cis-trans isomerase F, mitochondrial [K09565; EC 5.2.1.8]
- TLR2 (114210089): toll-like receptor 2 [K10159]
- TLR4 (114212737): toll-like receptor 4 isoform X1 [K10160]
- JAK1 (114208347): tyrosine-protein kinase JAK1 [K11217; EC 2.7.10.2]
- TYK2 (114197699): non-receptor tyrosine-protein kinase TYK2 isoform X1 [K11219; EC 2.7.10.2]
- STAT1 (114223921): signal transducer and activator of transcription 1-alpha/beta [K11220]
- LDLR (114197654): LOW QUALITY PROTEIN: low-density lipoprotein receptor [K12473]
- NOS2 (114214012): nitric oxide synthase, inducible isoform X1 [K13241; EC 1.14.13.39]
- TGFB1 (114202548): transforming growth factor beta-1 proprotein isoform X1 [K13375]
- TGFB2 (114210508): transforming growth factor beta-2 proprotein isoform X1 [K13376]
- TGFB3 (114207516): transforming growth factor beta-3 proprotein isoform X1 [K13377]
- BIRC3 (114211382): baculoviral IAP repeat-containing protein 2 isoform X1 [K16060]
- BIRC7 (114199278): baculoviral IAP repeat-containing protein 7 [K16061]
- PIK3CG (114220836): phosphatidylinositol 4,5-bisphosphate 3-kinase catalytic subunit gamma isoform isoform X1 [K21289; EC 2.7.1.153]
- PIK3R5 (114225321): phosphoinositide 3-kinase regulatory subunit 5 isoform X1 [K21290]
- PIK3R6 (114225323): phosphoinositide 3-kinase regulatory subunit 6 isoform X1 [K21290]
